EIF5A hypusination in Sitophilus oryzae

Class: Protein modification. Proteins placed by automatic annotation (unreviewed entries).

Member: deoxyhypusine monooxygenase (EC 1.14.99.29). Genes: LOC115881111 (A0A6J2XS70)
  [eIF5A protein]-deoxyhypusine + AH2 + O2 = [eIF5A protein]-hypusine + A + H2O [RHEA:14101]
